# Ascorbate and aldarate metabolism - Delftia lacustris
KEGG pathway dla00053
Organism: Delftia lacustris (Prokaryotes > Bacteria > Betaproteobacteria > Delftia)
Derived from the reference map by orthology, which does not show that the pathway is active here.
Class: Metabolism > Carbohydrate metabolism

## Reactions
- L-Gulonate <=> L-Gulono-1,4-lactone. L-Gulono-1,4-lactone + H2O <=> L-Gulonate (R02933, EC 3.1.1.17). Catalysed by gluconolactonase: I6G47_03005, I6G47_12805.
- D-Glucuronolactone <=> D-Glucarate. D-Glucuronolactone + NAD+ + 2 H2O <=> D-Glucarate + NADH + H+ (R02957, EC 1.2.1.3). Catalysed by aldehyde dehydrogenase (NAD+): I6G47_23950, I6G47_31670.
- D-Glucarate <=> 5-Dehydro-4-deoxy-D-glucarate. D-Glucarate <=> 5-Dehydro-4-deoxy-D-glucarate + H2O (R02752, EC 4.2.1.40). Catalysed by glucarate dehydratase: gudD (I6G47_22950), I6G47_22980.
- 5-Dehydro-4-deoxy-D-glucarate <=> 2,5-Dioxopentanoate. 5-Dehydro-4-deoxy-D-glucarate <=> 2,5-Dioxopentanoate + H2O + CO2 (R02279, EC 4.2.1.41). Catalysed by 5-dehydro-4-deoxyglucarate dehydratase: kdgD (I6G47_22965).
- 2,5-Dioxopentanoate <=> 2-Oxoglutarate. 2,5-Dioxopentanoate + NADP+ + H2O <=> 2-Oxoglutarate + NADPH + H+ (R00264, EC 1.2.1.3). Catalysed by aldehyde dehydrogenase (NAD+): I6G47_23950, I6G47_31670.
- D-Glucarate <=> 2-Dehydro-3-deoxy-D-glucarate. D-Glucarate <=> 2-Dehydro-3-deoxy-D-glucarate + H2O (R08056, EC 4.2.1.40). Catalysed by glucarate dehydratase: gudD, I6G47_22980.
- L-Lyxonate => 2-Dehydro-3-deoxy-L-arabinonate. L-Lyxonate <=> 2-Dehydro-3-deoxy-L-arabinonate + H2O (R12761, EC 4.2.1.176). Catalysed by L-lyxonate dehydratase: I6G47_31130.
- 2-Dehydro-3-deoxy-L-arabinonate <=> 2,5-Dioxopentanoate. 2-Dehydro-3-deoxy-L-arabinonate <=> 2,5-Dioxopentanoate + H2O (R02278, EC 4.2.1.43). Catalysed by 2-keto-3-deoxy-L-arabinonate dehydratase: I6G47_31125.
- D-Galactarate <=> 5-Dehydro-4-deoxy-D-glucarate. D-Galactarate <=> 5-Dehydro-4-deoxy-D-glucarate + H2O (R05608, EC 4.2.1.42). Catalysed by galactarate dehydratase: garD (I6G47_22990); L-talarate/galactarate dehydratase: I6G47_02915.
